Prephenate biosynthesis in Thomasclavelia spiroformis DSM 1552

Class: Metabolic intermediate biosynthesis. Proteins placed by automatic annotation (unreviewed entries).

Sub-pathway: prephenate from chorismate
Step 1 of 1: chorismate mutase (EC 5.4.99.5); prephenate dehydratase (EC 4.2.1.51). Genes: CLOSPI_01801 (B1C3I4)
  chorismate = prephenate [RHEA:13897]
  prephenate + H(+) = 3-phenylpyruvate + CO2 + H2O [RHEA:21648]
